# Tryptophan metabolism - Halobaculum sp. CBA1158
KEGG pathway hacb00380
Organism: Halobaculum sp. CBA1158 (Prokaryotes > Archaea > Methanobacteriota > Halobaculum)
The steps and any description are KEGG's general ones. This genome's genes are matched to them by orthology.
Class: Metabolism > Amino acid metabolism

## Reactions
3-Hydroxy-L-kynurenine => 3-Hydroxyanthranilate. 3-Hydroxy-L-kynurenine + H2O <=> 3-Hydroxyanthranilate + L-Alanine (R02668, EC 3.7.1.3). Catalysed by kynureninase: kynU (Hbl1158_11470).
3-Hydroxyanthranilate => Cinnavalininate. 2 3-Hydroxyanthranilate + 4 Oxygen <=> Cinnavalininate + 2 Superoxide + 2 Hydrogen peroxide + 2 H+ (R02670, EC 1.11.1.21). Catalysed by catalase-peroxidase: katG (Hbl1158_15915).
Indole-3-acetaldehyde => Indole-3-acetate. Indole-3-acetaldehyde + NAD+ + H2O <=> Indole-3-acetate + NADH + H+ (R02678, EC 1.2.1.3). Catalysed by aldehyde dehydrogenase (NAD+): Hbl1158_12165, Hbl1158_15170.
(Indol-3-yl)acetamide => Indole-3-acetate. (Indol-3-yl)acetamide + H2O <=> Indole-3-acetate + Ammonia (R03096, EC 3.5.1.4). Catalysed by amidase: Hbl1158_15755.
3-Indoleacetonitrile => (Indol-3-yl)acetamide. (Indol-3-yl)acetamide <=> 3-Indoleacetonitrile + H2O (R04020, EC 4.2.1.84). Catalysed by nitrile hydratase subunit alpha: nthA (Hbl1158_12495); nitrile hydratase subunit beta: nthB (Hbl1158_12490).
L-Formylkynurenine => Formylanthranilate. L-Formylkynurenine + H2O <=> Formylanthranilate + L-Alanine (R03936, EC 3.7.1.3). Catalysed by kynureninase: kynU.
L-Kynurenine => Anthranilate. L-Kynurenine + H2O <=> Anthranilate + L-Alanine (R00987, EC 3.7.1.3). Catalysed by kynureninase: kynU.
2-Oxoadipate => Glutaryl-CoA. 2-Oxoadipate + CoA + NAD+ <=> Glutaryl-CoA + CO2 + NADH + H+ (R01933, EC 1.2.1.-). Catalysed by dihydrolipoyl dehydrogenase: lpdA (Hbl1158_14550).
Glutaryl-CoA => Crotonoyl-CoA. Glutaryl-CoA + Electron-transferring flavoprotein <=> Crotonoyl-CoA + Reduced electron-transferring flavoprotein + CO2 (R02488, EC 1.3.8.6). Catalysed by glutaryl-CoA dehydrogenase: Hbl1158_01865.
Acetoacetyl-CoA => Acetyl-CoA. 2 Acetyl-CoA <=> CoA + Acetoacetyl-CoA (R00238, EC 2.3.1.9). Catalysed by acetyl-CoA C-acetyltransferase: Hbl1158_05355, Hbl1158_08590, Hbl1158_08940.
5-Hydroxyindoleacetaldehyde => 5-Hydroxyindoleacetate. 5-Hydroxyindoleacetaldehyde + NAD+ + H2O <=> 5-Hydroxyindoleacetate + H+ + NADH (R04903, EC 1.2.1.3). Catalysed by aldehyde dehydrogenase (NAD+): Hbl1158_12165, Hbl1158_15170.
